Organism: Marichromatium purpuratum 984. Proteins placed by automatic annotation (unreviewed entries).

Member: enoyl-[acyl-carrier-protein] reductase (NADH) (EC 1.3.1.9). Genes: MARPU_03420 (W0E1P3)
  a 2,3-saturated acyl-[ACP] + NAD(+) = a (2E)-enoyl-[ACP] + NADH + H(+) [RHEA:10240]
Member: beta-ketoacyl-[acyl-carrier-protein] synthase III (EC 2.3.1.180). Genes: fabH (MARPU_07665, W0E3H1)
  malonyl-[ACP] + acetyl-CoA + H(+) = 3-oxobutanoyl-[ACP] + CO2 + CoA [RHEA:12080]
Member: 3-hydroxyacyl-[acyl-carrier-protein] dehydratase (EC 4.2.1.59); trans-2-decenoyl-[acyl-carrier-protein] isomerase (EC 5.3.3.14). Genes: fabA (MARPU_04480, W0DXB0)
  a (3R)-hydroxyacyl-[ACP] = a (2E)-enoyl-[ACP] + H2O [RHEA:13097]
  (3R)-hydroxydecanoyl-[ACP] = (2E)-decenoyl-[ACP] + H2O [RHEA:41860]
  (2E)-decenoyl-[ACP] = (3Z)-decenoyl-[ACP] [RHEA:23568]
Member: 3-oxoacyl-[acyl-carrier-protein] reductase (EC 1.1.1.100). Genes: fabG (MARPU_07675, W0E3U9)
  a (3R)-hydroxyacyl-[ACP] + NADP(+) = a 3-oxoacyl-[ACP] + NADPH + H(+) [RHEA:17397]
Member: beta-ketoacyl-[acyl-carrier-protein] synthase I (EC 2.3.1.41); beta-ketoacyl-[acyl-carrier-protein] synthase II (EC 2.3.1.179). Genes: MARPU_07685 (W0E2M8)
  a fatty acyl-[ACP] + malonyl-[ACP] + H(+) = a 3-oxoacyl-[ACP] + holo-[ACP] + CO2 [RHEA:22836]
  (9Z)-hexadecenoyl-[ACP] + malonyl-[ACP] + H(+) = 3-oxo-(11Z)-octadecenoyl-[ACP] + holo-[ACP] + CO2 [RHEA:55040]
Other members. Genes: acpP (MARPU_07680, W0DZ85), MARPU_01095 (W0DZ98)

Pathway: fatty acid biosynthesis (lipid metabolism) in Marichromatium purpuratum 984.
